L-serine biosynthesis in Acidihalobacter prosperus

Class: Amino-acid biosynthesis. Proteins placed by automatic annotation (unreviewed entries).

Sub-pathway: L-serine from 3-phospho-D-glycerate
Step 2 of 3: phosphoserine transaminase (EC 2.6.1.52). Genes: serC (Thpro_020190, A0A1A6C7E9)
  O-phospho-L-serine + 2-oxoglutarate = 3-phosphooxypyruvate + L-glutamate [RHEA:14329]
  4-(phosphooxy)-L-threonine + 2-oxoglutarate = (R)-3-hydroxy-2-oxo-4-phosphooxybutanoate + L-glutamate [RHEA:16573]
